Pathway: Vancomycin resistance - Streptomyces marincola
KEGG pathway smao01502
Organism: Streptomyces marincola (Prokaryotes > Bacteria > Actinomycetota > Streptomyces)
Projected from a reference pathway through KEGG orthologs, so not all of it need apply to this organism.
Class: Human Diseases > Drug resistance: antimicrobial

Vancomycin (VCM) is a glycopeptide antibiotic agent that inhibits the synthesis of peptidolgycan in the production of bacterial cell walls. It is active in most Gram-positive bacteria and acts by binding to the D-Ala-D-Ala C-terminus of pentapeptide, thus blocking the addition of subunits to the peptidoglycan backbone. The resistance to VCM was first described among enterococci in the late 1980s in Europe. Subsequently, vancomycin-resistant enteococci (VRE) have been observed in many countries. The genes encoding resistance are carried on plasmids that can tranfer themselves from cell to cell and on tranponsons that can jump from plamids to the chromosome. Up to now, at least six resistance operon types are characterized, namely VanA, VanB, VanC, VanD, VanE and VanG. The VanA and VanB operons are detected on plasmids or in the chromosome, whereas the rest are found in the chromosome. In addition, Streptomyces, which is non-pathogenic, non-glycopeptide-producing actinomycete, also shows high-level resistance to VCM. In Streptomyces, novel genes (vanK and vanJ) are characterized with no counterparts found in the resistance clusters of pathogenic bacteria. The expression of vancomycin resistance pathway is induced by the VanS-VanR two component system, and D-Ala-D-Lac or D-Ala-D-Ser dipsipeptides are formed in place of D-Ala-D-Ala dipeptide. Thus, VCM cannot bind to pentadepsipeptide[D-Lac] or pentadepsipeptide[D-Ser]. The D-Ala-D-Lac variation shows high levels of resistance to VCM, especially in VanA type, wheras the D-Ala-D-Ser variation shows low levels of resistance. The modified pepidoglycan can interact with cross-linking enzymes (PBPs), thus cell wall is successfully formed.

Genes:
  CAG99_04940: D-alanine--D-alanine ligase A [K01921; EC 6.3.2.4]
  CAG99_09200: alanine racemase [K01775; EC 5.1.1.1]
  CAG99_22665: UDP-N-acetylmuramoyl-tripeptide--D-alanyl-D-alanine ligase [K01929; EC 6.3.2.10]
  CAG99_22670: phospho-N-acetylmuramoyl-pentapeptide-transferase [K01000; EC 2.7.8.13]
  CAG99_10300: UDP-N-acetylglucosamine--N-acetylmuramyl-(pentapeptide) pyrophosphoryl-undecaprenol N-acetylglucosamine transferase [K02563; EC 2.4.1.227]
  CAG99_22685: undecaprenyldiphospho-muramoylpentapeptide beta-N-acetylglucosaminyltransferase [K02563; EC 2.4.1.227]
  CAG99_22015: hypothetical protein [K18353]
